One subsystem of EMBL GEMs Micromonospora auratinigra DSM 44815, a genome-scale metabolic model of Micromonospora auratinigra DSM 44815: 3 reactions and 3 genes.
The model file names no subsystems; reactions are grouped by the subsystem or pathway that their identifiers have in BiGG, VMH, KEGG or MetaCyc, so a group may be only a fragment of its pathway.

reaction | equation | compartment | EC | gene rule | PMID
4 hydroxybenzoate NADPHoxygen oxidoreductase  3 hydroxylating | 4-Hydroxybenzoate + H+ + NADPH + O2 => H2O + NADP+ + 3,4-Dihydroxybenzoate | cytosol | 1.14.13.33 | WP_091661705.1 | -
Benzoate 1,2-dioxygenase | H+ + NADH + O2 + Benzoate => NAD+ + Cis-1,2-Dihydroxycyclohexa-3,5-diene-1-carboxylate | cytosol | 1.14.12.10 | - | -
1,2-dihydrodihydroxybenzoate dehydrogenase | NAD+ + Cis-1,2-Dihydroxycyclohexa-3,5-diene-1-carboxylate => CO2 + NADH + Catechol | cytosol | 1.3.1.25 | WP_091666550.1 or WP_091668005.1 | -

Subsystem: Aromatic Compounds Degradation, B Ketoadipate pathway